MapMan bin: Protein biosynthesis > ribosome biogenesis > large ribosomal subunit (LSU) > LSU proteome > component RPL6
Species: Triticum dicoccoides
Database: MapMan bin assignment (PLAZA 5.0)
Identifier: 17.1.2.1.4
Parent bin: Protein biosynthesis > ribosome biogenesis > large ribosomal subunit (LSU) > LSU proteome

Genes assigned to this bin (4):
- LOC119322688 (60S ribosomal protein L6-like)
- TRIDC6AG031340
- LOC119316816 (60S ribosomal protein L6-like)
- TRIDC6BG037750
